Organism: Microbacterium saperdae. Proteins placed by automatic annotation (unreviewed entries).

Sub-pathway: phenylpyruvate from prephenate
Step 1 of 1: prephenate dehydratase (EC 4.2.1.51). Genes: FB560_0218 (A0A543BIL4)
  prephenate + H(+) = 3-phenylpyruvate + CO2 + H2O [RHEA:21648]

Pathway: L-phenylalanine biosynthesis (amino-acid biosynthesis) in Microbacterium saperdae.
